Reactions with no subsystem in Cryptobacterium sp. CAG:338 (metagenomic species pangenome msp_0595) (part 1 of 3)
Subsystem of Gut microbiome atlas model msp_0595, a genome-scale metabolic model of Cryptobacterium sp. CAG:338 (metagenomic species pangenome msp_0595). It holds 446 reactions.

- NADH + H+ + CoA-disulfide → NAD + 2 CoA in the cytosol. CoA:NAD+ oxidoreductase (EC 1.8.1.14), no gene assigned.
- Phosphate + PPi → H2O + Triphosphate in the cytosol. Triphosphate phosphohydrolase (EC 3.6.1.25, 3.6.1.1), no gene assigned.
- ADP + H+ + Triphosphate → ATP + PPi in the cytosol. ATP:polyphosphate phosphotransferase (EC 2.7.4.1), no gene assigned.
- AMP + H+ + Triphosphate ⇌ ADP + PPi in the cytosol. adenylate kinase (Inorganic triphosphate) (EC 2.7.4.3), no gene assigned.
- H2O + Adenosine 3-5-bisphosphate → Phosphate + AMP + H+ in the cytosol. Adenosine 3',5'-bisphosphate 3'(2')-phosphohydrolase (EC 3.1.3.7), no gene assigned.
- NH3 + S-Inosyl-L-homocysteine → H2O + S-Adenosyl-homocysteine + H+ in the cytosol. S-Adenosyl-L-homocysteine aminohydrolase (EC 3.5.4.28), no gene assigned.
- 2 S-Adenosyl-L-methionine + UroporphyrinogenIII ⇌ 2 S-Adenosyl-homocysteine + 4 H+ + Sirohydrochlorin in the cytosol. uroporphyrinogen methyltransferase (EC 2.1.1.107), no gene assigned.
- Fe2+ + Sirohydrochlorin ⇌ 2 H+ + Siroheme in the cytosol. sirohydrochlorin ferrochelatase, no gene assigned.
- 54.613 H2O + 59.98 ATP + 0.001787 NAD + 4.5e-05 NADH + 0.000335 NADPH + 0.000112 NADP + 0.000168 CoA + 0.01128 NH3 + 0.000223 FAD + 0.000223 Pyridoxal phosphate + 0.000223 S-Adenosyl-L-methionine + 0.000279 Acetyl-CoA + 0.2557 L-Glutamate + 0.000223 Heme + 0.003008 Mn2+ + 0.5953 Glycine + 0.003008 Zn2+ + 0.4991 L-Alanine + 0.2091 GTP + 0.3334 L-Lysine + 0.2342 L-Aspartate + 0.000223 GSH + 0.00376 Sulfate + 0.2874 L-Arginine + 0.1298 CTP + 0.2557 L-Glutamine + 0.2097 L-Serine + 0.000223 TPP + 0.003008 Cu2+ + 0.1493 L-Methionine + 0.1401 UTP + 0.004512 Ca2+ + 0.05523 L-Tryptophan + 0.18 L-Phenylalanine + 0.134 L-Tyrosine + 3.1e-05 Malonyl-CoA + 9.8e-05 Succinyl-CoA + 0.08899 L-Cysteine + 0.000223 Tetrahydrofolate + 0.004512 Cl- + 0.4378 L-Leucine + 0.02481 dATP + 0.03327 Putrescine + 0.0921 L-Histidine + 0.000223 5-10-Methylenetetrahydrofolate + 0.2148 L-Proline + 0.2342 L-Asparagine + 0.003008 Co2+ + 0.4119 L-Valine + 0.2465 L-Threonine + 0.000223 10-Formyltetrahydrofolate + 0.000223 Chorismate + 0.000223 Riboflavin + 0.02561 dGTP + 0.007519 Mg + 0.006744 Spermidine + 0.2823 L-Isoleucine + 0.000223 5-Methyltetrahydrofolate + 0.02561 dCTP + 0.02481 TTP + 0.000223 Siroheme + 5.5e-05 Bactoprenyl diphosphate + 0.006767 Fe2+ + 0.006767 fe3 + 0.001345 two linked disacharide tripeptide murein units (uncrosslinked, middle of chain) + 0.000605 two disacharide linked murein units, tripeptide crosslinked tetrapeptide (A2pm->D-ala) (middle of chain) + 0.005381 two linked disacharide tetrapeptide murein units (uncrosslinked, middle of chain) + 0.005448 two disacharide linked murein units, tetrapeptide corsslinked tetrapeptide (A2pm->D-ala) (middle of chain) + 0.000673 three disacharide linked murein units (tetrapeptide crosslinked tetrapeptide (A2pm->D-ala) & tetrapeptide corsslinked tetrapeptide (A2pm->D-ala)) (middle of chain) → 59.81 ADP + 58.8062 Phosphate + 0.7498 PPi + 59.81 H+ + Biomass in the cytosol. Biomass_Bacteria, no gene assigned.
- H2O + Acetamide → NH3 + Acetate in the cytosol. Acetamide amidohydrolase (EC 3.5.1.4), no gene assigned.
- D-glucose-6-phosphate ⇌ D-fructose-6-phosphate in the cytosol. D-Glucose-6-phosphate ketol-isomerase (EC 5.3.1.9), no gene assigned.
- PPi + D-fructose-6-phosphate → Phosphate + H+ + D-fructose-1,6-bisphosphate in the cytosol. Pyrophosphate:D-fructose-6-phosphate 1-phosphotransferase (EC 2.7.1.90), no gene assigned.
- CTP + D-fructose-6-phosphate → CDP + D-fructose-1,6-bisphosphate in the cytosol. CTP:D-fructose-6-phosphate 1-phosphotransferase (EC 2.7.1.11), no gene assigned.
- Phosphoenolpyruvate + CDP → Pyruvate + CTP in the cytosol. CTP:pyruvate O2-phosphotransferase (EC 2.7.1.40), no gene assigned.
- H2O + Cystathionine ⇌ NH3 + Pyruvate + Homocysteine in the cytosol. Cystathionine L-homocysteine-lyase (deaminating) (EC 4.4.1.8), no gene assigned.
- TPP + ALCTT ⇌ Pyruvate + 2-Hydroxyethyl-ThPP in the cytosol. 2-Acetolactate pyruvate-lyase (carboxylating) (EC 2.2.1.6), no gene assigned.
- NADH + Pyruvate + H+ + L-Norvaline → H2O + NAD + (2S)-2-{[1-(R)-Carboxyethyl]amino}pentanoate in the cytosol. (2S)-2-{[1-(R)-carboxyethyl]amino}pentanoate dehydrogenase (NAD+, (EC 1.5.1.28), no gene assigned.
- CoA + Pyruvate + Oxidizedferredoxin → CO2 + Acetyl-CoA + H+ + Reducedferredoxin in the cytosol. rxn05938 (EC 1.2.7.1), no gene assigned.
- Acetyl-CoA + Maltose → CoA + Acetyl-maltose in the cytosol. Acetyl-CoA:maltose O-acetyltransferase (EC 2.3.1.79), no gene assigned.
- CoA + 2-Oxoglutarate + H+ + dTDP-4-acetamido-4,6-dideoxy-D-glucose ⇌ Acetyl-CoA + L-Glutamate + dTDP-4-oxo-6-deoxy-D-glucose in the cytosol. dTDP-4-acetamido-4,6-dideoxy-D-glucose:2-oxoglutarate (EC 2.6.1.33), no gene assigned.
- Acetyl-CoA + Carboxybiotin-carboxyl-carrier protein → Malonyl-CoA + Holo-[carboxylase] in the cytosol. Acetyl-CoA:carbon-dioxide ligase (ADP-forming) (EC 6.4.1.2), no gene assigned.
- ATP + H2CO3 + Holo-[carboxylase] ⇌ ADP + Phosphate + H+ + Carboxybiotin-carboxyl-carrier protein in the cytosol. biotin-carboxyl-carrier-protein:carbon-dioxide ligase (ADP-forming) (EC 6.3.4.14), no gene assigned.
- Acetyl-CoA + D-Glucose → CoA + 6-Acetyl-D-glucose in the cytosol. D-glucose O-acetyltransferase (EC 2.3.1.79), no gene assigned.
- Acetyl-CoA + Spermidine → CoA + H+ + N8-Acetylspermidine in the cytosol. Spermidine acetyltransferase (N8) (EC 2.3.1.57), no gene assigned.
- 2 Acetyl-CoA + Spermine → 2 CoA + 2 H+ + N1,N12-Diacetylspermine in the cytosol. Spermidine acetyltransferase (spermine) (EC 2.3.1.57), no gene assigned.
- Acetyl-CoA + Histone-L-lysine → CoA + Acetylhistone in the cytosol. Acetyl-CoA:histone acetyltransferase (EC 2.3.1.48), no gene assigned.
- H2O + 4-Coumaroyl-CoA ⇌ Acetyl-CoA + p-Hydroxybenzaldehyde in the cytosol. Enoyl-CoA hydratase/aldolase, no gene assigned.
- H2O + NAD + CoA + 4-Coumaroyl-CoA ⇌ NADH + Acetyl-CoA + H+ + 4-hydroxybenoyl-CoA in the cytosol. 4-hydroxybenzoyl-CoA formation, no gene assigned.
- Acetyl-CoA + Phosphinothricin ⇌ CoA + N-Acetylphinothricin in the cytosol. acetyl-CoA:phosphinothricin N-acetyltransferase (EC 2.3.1.183), no gene assigned.
- H2O + 4-hydroxybenoyl-CoA ⇌ CoA + H+ + 4-Hydroxybenzoate in the cytosol. 4-hydroxybenzoate formation, no gene assigned.
- NAD + 4-Hydroxy-benzylalcohol ⇌ NADH + H+ + p-Hydroxybenzaldehyde in the cytosol. 4-hydroxy-benzyl-alcohol dehydrogenase, no gene assigned.
- ATP + L-Glutamate + 10-Formyltetrahydrofolate → ADP + Phosphate + H+ + 10-Formyl-THF-L-glutamate in the cytosol. 10-Formyltetrahydrofolate:L-glutamate ligase (ADP-forming) (EC 6.3.2.12, 6.3.2.17), no gene assigned.
- ATP + L-Glutamate + 10-Formyl-THF-L-glutamate → ADP + Phosphate + H+ + 10-Formyl-THF-polyglutamate in the cytosol. 10-Formyltetrahydrofolyl L-glutamate:L-glutamate gamma-ligase (EC 6.3.2.17), no gene assigned.
- 2-Oxoglutarate + 4-Hydroxy-L-glutamate ⇌ L-Glutamate + 4-Hydroxy-2-oxoglutarate in the cytosol. 4-Hydroxy-L-glutamate:2-oxoglutarate aminotransferase (EC 2.6.1.23, 2.6.1.1), no gene assigned.
- 2 L-Glutamate + Oxidizedferredoxin ⇌ 2-Oxoglutarate + L-Glutamine + 2 H+ + Reducedferredoxin in the cytosol. L-Glutamate:ferredoxin oxidoreductase (transaminating) (EC 1.4.7.1), no gene assigned.
- 2-Oxoglutarate + L-Glutamine + coenzyme ferredoxin 420-2 (reduced) ⇌ 2 L-Glutamate + coenzyme ferredoxin 420-2 (oxidized) in the cytosol. glutamate synthase (F420), no gene assigned.
- 2-Oxoglutarate + D-Lysine ⇌ L-Glutamate + 2-Oxo-6-aminocaproate in the cytosol. D-Lysine:2-oxoglutarate aminotransferase (EC 2.6.1.21), no gene assigned.
- NADPH + H+ + Isopentenyldiphosphate + coenzyme ferredoxin 420-2 (oxidized) ⇌ NADP + DMAPP + coenzyme ferredoxin 420-2 (reduced) in the cytosol. isopentenyl diphosphate isomerase (type3), no gene assigned.
- NADH + 2-Oxoglutarate + H+ → NAD + 2-Hydroxyglutarate in the cytosol. rxn11732 (EC 1.1.1.95), no gene assigned.
- NADP + H+ + Reducedferredoxin ⇌ NADPH + Oxidizedferredoxin in the cytosol. Ferredoxin:NADP+ oxidoreductase (EC 1.18.1.2), no gene assigned.
- 2 Oxidizedferredoxin + H2 → 2 H+ + 2 Reducedferredoxin in the cytosol. Reduced ferredoxin:H+ oxidoreductase (EC 1.12.7.2), no gene assigned.
- CoA + 2-Oxobutyrate + Oxidizedferredoxin ⇌ CO2 + H+ + Propionyl-CoA + Reducedferredoxin in the cytosol. 2-oxobutanoate:ferredoxin 2-oxidoreductase (CoA-propionylating) (EC 1.2.7.1, 1.2.7.2), no gene assigned.
- CO2 + H+ + S-2-(Indol-3-yl)acetyl-CoA + Reducedferredoxin → CoA + Indolepyruvate + Oxidizedferredoxin in the cytosol. 3-(indol-3-yl)pyruvate:ferredoxin oxidoreductase (EC 1.2.7.8), no gene assigned.
- Pyruvate + H+ + Protein N-pros-phosphohistidine → Phosphoenolpyruvate + Protein histidine in the cytosol. Phosphoenolpyruvate:protein-L-histidine N-pros-phosphotransferase (EC 2.7.3.9), no gene assigned.
- UDP + Phosphoenolpyruvate → Pyruvate + UTP in the cytosol. UTP:pyruvate O2-phosphotransferase (EC 2.7.1.40), no gene assigned.
- CoA + Pyruvate + FMN + H+ → CO2 + Acetyl-CoA + FMNH2 in the cytosol. PDH2 (EC 1.2.7.1), no gene assigned.
- 5-10-Methylenetetrahydrofolate + dUMP + FMNH2 ⇌ FMN + Tetrahydrofolate + dTMP in the cytosol. TMDSf (EC 2.1.1.45), no gene assigned.
- Tetrahydrofolate + S-aminomethyldihydrolipoamide ⇌ NH3 + 5-10-Methylenetetrahydrofolate + Dihydrolipoamide in the cytosol. glycine-cleavage system (lipoamide) irreversible, mitochondrial (EC 2.1.2.10), no gene assigned.
- 5-10-Methylenetetrahydrofolate + FADH2 + tRNA UpsiC → FAD + Tetrahydrofolate + tRNA TpsiC in the cytosol. 5,10-Methylenetetrahydrofolate:tRNA-UpsiC (EC 2.1.1.74), no gene assigned.
- H2O + Pyruvate + Glyceraldehyde3-phosphate → Phosphate + CO2 + 1-Deoxy-D-xylulose in the cytosol. Hypothetical enzyme, no gene assigned.
- L-Tyrosine + L-Cysteine + 1-Deoxy-D-xylulose → H2O + CO2 + NH3 + Pyruvate + 2 H+ + 4-Methyl-5--2-hydroxyethyl-thiazole + 4-Hydroxy-benzylalcohol in the cytosol. thiazole synthesis from xylulose, no gene assigned.
- Pyruvate + dCTP ⇌ Phosphoenolpyruvate + dCDP in the cytosol. rxn90004 (EC 2.7.1.40), no gene assigned.
- Phosphoenolpyruvate + IDP → Pyruvate + ITP in the cytosol. ITP:pyruvate O2-phosphotransferase (EC 2.7.1.40), no gene assigned.
- Pyruvate + TTP ⇌ Phosphoenolpyruvate + dTDP in the cytosol. rxn90005 (EC 2.7.1.40), no gene assigned.
- H2O + Phosphoenolpyruvate + N-Acyl-D-mannosamine 6-phosphate → Phosphate + H+ + N-Acylneuraminate 9-phosphate in the cytosol. N-Acylneuraminate 9-phosphate pyruvate-lyase (EC 2.5.1.57), no gene assigned.
- ITP + D-fructose-6-phosphate → IDP + D-fructose-1,6-bisphosphate in the cytosol. ITP:D-fructose-6-phosphate 1-phosphotransferase (EC 2.7.1.11), no gene assigned.
- AMP + ITP ⇌ ADP + IDP in the cytosol. adentylate kinase (ITP) (EC 2.7.4.3), no gene assigned.
- ITP + Sedoheptulose7-phosphate → IDP + Sedoheptulose 1,7-bisphosphate in the cytosol. ITP:Sedoheptulose 7-phosphate 1-phosphotransferase (EC 2.7.1.11), no gene assigned.
- UTP + D-fructose-6-phosphate → UDP + D-fructose-1,6-bisphosphate in the cytosol. UTP:D-fructose-6-phosphate 1-phosphotransferase (EC 2.7.1.11), no gene assigned.
- UTP + Sedoheptulose7-phosphate → UDP + Sedoheptulose 1,7-bisphosphate in the cytosol. UTP:Sedoheptulose 7-phosphate 1-phosphotransferase (EC 2.7.1.11), no gene assigned.
- UTP + flavodoxin (reduced) ⇌ H2O + dUTP + flavodoxin (oxidized) in the cytosol. ribonucleoside-triphosphate reductase (UTP) (flavodoxin), no gene assigned.
- NADPH + H+ + flavodoxin (oxidized) ⇌ NADP + flavodoxin (reduced) in the cytosol. flavodoxin reductase (NADPH) (EC 1.18.1.2), no gene assigned.
- ATP + flavodoxin (reduced) ⇌ H2O + dATP + flavodoxin (oxidized) in the cytosol. ribonucleoside-triphosphate reductase (ATP) (flavodoxin), no gene assigned.
- H+ + dATP + 3-Phosphoglycerate ⇌ dADP + 1,3-Bisphospho-D-glycerate in the cytosol. rxn90003 (EC 2.7.2.3), no gene assigned.
- H+ + 3-Phosphoglycerate + dGTP ⇌ 1,3-Bisphospho-D-glycerate + dGDP in the cytosol. rxn90002 (EC 2.7.2.3), no gene assigned.
- CTP + flavodoxin (reduced) ⇌ H2O + dCTP + flavodoxin (oxidized) in the cytosol. ribonucleoside-triphosphate reductase (CTP) (flavodoxin), no gene assigned.
- UTP + N-Acetyl-D-glucosamine1-phosphate ⇌ PPi + UDP-N-acetyl-D-galactosamine in the cytosol. UDP-N-acetylglucosamine diphosphorylase (EC 2.7.7.23), no gene assigned.
- UDP-N-acetyl-D-galactosamine + D-Glucuronyl-N-acetyl-1,3-beta-D-galactosaminylproteoglycan ⇌ UDP + N-Acetyl-beta-D-galactosaminyl-1,4-beta-D-glucuronyl-N-acetyl-1,3- beta-D-galactosaminylproteoglycan in the cytosol. UDP-N-acetyl-D-galactosamine:D-glucuronyl-N-acetyl-1,3-beta-D- (EC 2.4.1.175), no gene assigned.
- H2O + UDP-N-acetyl-D-galactosamine → UMP + N-Acetyl-D-galactosamine 1-phosphate in the cytosol. UDP-N-acetyl-D-galactosamine pyrophosphohydrolase (periplasm) (EC 3.6.1.45), no gene assigned.
- Undecaprenylphosphate + UDP-N-acetylmuramoyl-L-alanyl-D-glutamyl-L-lysyl-D-alanyl-D-alanine ⇌ UMP + N-acetylmuramoyl-L-alanyl-D-glutamyl-L-lysyl-D-alanyl-D-alanine-diphosphoundecaprenol in the cytosol. UDPMurAc(oyl-L-Ala-D-gamma-Glu-L-Lys-D-Ala-D-Ala):undecaprenyl- (EC 2.7.8.13), no gene assigned.
- UDP-N-acetylglucosamine + N-acetylmuramoyl-L-alanyl-D-glutamyl-L-lysyl-D-alanyl-D-alanine-diphosphoundecaprenol ⇌ UDP + Undecaprenyl-diphospho-N-acetylmuramoyl-(N-acetylglucosamine)-L-alanyl-D-glutamyl-L-lysyl-D-alanyl-D-alanine in the cytosol. UDP-N-acetylglucosamine-N-acetylmuramyl-(pentapeptide)pyrophosphoryl-undecaprenol N-acetylglucosamine transferase (EC 2.4.1.227), no gene assigned.
- ATP + NH3 + Undecaprenyl-diphospho-N-acetylmuramoyl-(N-acetylglucosamine)-L-alanyl-D-glutamyl-L-lysyl-D-alanyl-D-alanine → ADP + Phosphate + H+ + Undecaprenyl-diphospho-N-acetylmuramoyl-(N-acetylglucosamine)-L-alanyl-D-glutaminyl-L-lysyl-D-alanyl-D-alanine in the cytosol. Undecaprenyl-diphospho-N-acetylmuramoyl-(N-acetylglucosamine)- (EC 6.3.1.2), no gene assigned.
- Undecaprenyl-diphospho-N-acetylmuramoyl-(N-acetylglucosamine)-L-alanyl-D-glutaminyl-L-lysyl-D-alanyl-D-alanine + 5 Glycyl-tRNA(Gly) → 5 H+ + Undecaprenyl-diphospho-N-acetylmuramoyl-(N-acetylglucosamine)-L- alanyl-D-glutaminyl-L-lysyl-(glycyl)5-D-alanyl-D-alanine + 5 tRNA(Gly) in the cytosol. L-Alanyl-tRNA:UDP-N-acetylmuramoyl-L-alanyl-D-glutamyl-L-lysyl-D- (EC 2.3.2.10), no gene assigned.
- 4 H+ + Undecaprenyl-diphospho-N-acetylmuramoyl-(N-acetylglucosamine)-L- alanyl-D-isoglutaminyl-L-lysyl-(glycyl)5-D-alanyl-D-alanine + 5 tRNA(Gly) → Undecaprenyl-diphospho-N-acetylmuramoyl-(N-acetylglucosamine)-L-alanyl-D-isoglutaminyl-L-lysyl-D-alanyl-D-alanine + 5 Glycyl-tRNA(Gly) in the cytosol. L-Alanyl-tRNA:UDP-N-acetylmuramoyl-L-alanyl-D-glutamyl-L-lysyl-D- (EC 2.3.2.10), no gene assigned.
- Undecaprenyl-diphospho-N-acetylmuramoyl-(N-acetylglucosamine)-L-alanyl-D-glutaminyl-meso-2,6-diaminopimeloyl-D-alanyl-D-alanine + 5 Glycyl-tRNA(Gly) → 5 H+ + Undecaprenyl-diphospho-N-acetylmuramoyl-(N-acetylglucosamine)-L- alanyl-D-glutaminyl-meso-2,6-diaminopimeloyl-(glycyl)5-D-alanyl-D- alanine + 5 tRNA(Gly) in the cytosol. L-Alanyl-tRNA:UDP-N-acetylmuramoyl-L-alanyl-D-glutamyl-L-lysyl-D- (EC 2.3.2.10), no gene assigned.
- 2-Oxobutyrate + 2-Hydroxyethyl-ThPP → TPP + 2-Aceto-2-hydroxybutanoate in the cytosol. (S)-2-Aceto-2-hydroxybutanoate pyruvate-lyase (carboxylating) (EC 2.2.1.6), no gene assigned.
- TPP + D-Xylulose5-phosphate ⇌ Glyceraldehyde3-phosphate + 2-(1,2-Dihydroxyethyl)-TPP in the cytosol. D-xylulose-5-phosphate:thiamin diphosphate (EC 2.2.1.1, 2.2.1.3), no gene assigned.
- TPP + Sedoheptulose7-phosphate ⇌ ribose-5-phosphate + 2-(1,2-Dihydroxyethyl)-TPP in the cytosol. D-Sedoheptulose-7-phosphate:thiamin diphosphate (EC 2.2.1.1), no gene assigned.
- 2 H2O + TPP → 2 Phosphate + 2 H+ + Thiamin in the cytosol. thiamin diphosphatase, extracellular (EC 3.1.3.2), no gene assigned.
- CTP + Sedoheptulose7-phosphate → CDP + Sedoheptulose 1,7-bisphosphate in the cytosol. CTP:Sedoheptulose 7-phosphate 1-phosphotransferase (EC 2.7.1.11), no gene assigned.
- CTP + N-Acylneuraminate → PPi + CMP-N-acylneuraminate in the cytosol. CTP:N-acylneuraminate cytidylyltransferase (EC 2.7.7.43), no gene assigned.
- CTP + 1,2-didodecanoyl-sn-glycerol 3-phosphate ⇌ PPi + CDP-1,2-didodecanoylglycerol in the cytosol. CDP-diacylglycerol synthetase (n-C12:0) (EC 2.7.7.41), no gene assigned.
- Glycerol-3-phosphate + CDP-1,2-didodecanoylglycerol ⇌ CMP + Phosphatidylglycerophosphate didodecanoyl in the cytosol. Phosphatidylglycerol synthase (n-C12:0) (EC 2.7.8.5), no gene assigned.
- H2O + Phosphatidylglycerophosphate didodecanoyl → Phosphate + H+ + Phosphatidylglycerol didodecanoyl in the cytosol. phosphatidylglycerol phosphate phosphatase (n-C14:0) (EC 3.1.3.27), no gene assigned.
- CTP + 1,2-ditetradecanoyl-sn-glycerol 3-phosphate ⇌ PPi + CDP-1,2-ditetradecanoylglycerol in the cytosol. CDP-diacylglycerol synthetase (n-C14:0) (EC 2.7.7.41), no gene assigned.
- Glycerol-3-phosphate + CDP-1,2-ditetradecanoylglycerol ⇌ CMP + Phosphatidylglycerophosphate ditetradecanoyl in the cytosol. Phosphatidylglycerol synthase (n-C14:0) (EC 2.7.8.5), no gene assigned.
- H2O + Phosphatidylglycerophosphate ditetradecanoyl → Phosphate + H+ + Phosphatidylglycerol ditetradecanoyl in the cytosol. phosphatidylglycerol phosphate phosphatase (n-C14:0) (EC 3.1.3.27), no gene assigned.
- CTP + 1,2-ditetradec-7-enoyl-sn-glycerol 3-phosphate ⇌ PPi + CDP-1,2-ditetradec-7-enoylglycerol in the cytosol. CDP-diacylglycerol synthetase (n-C14:1) (EC 2.7.7.41), no gene assigned.
- Glycerol-3-phosphate + CDP-1,2-ditetradec-7-enoylglycerol ⇌ CMP + Phosphatidylglycerophosphate ditetradec-7-enoyl in the cytosol. Phosphatidylglycerol synthase (n-C14:1) (EC 2.7.8.5), no gene assigned.
- H2O + Phosphatidylglycerophosphate ditetradec-7-enoyl → Phosphate + H+ + Phosphatidylglycerol ditetradec-7-enoyl in the cytosol. phosphatidylglycerol phosphate phosphatase (n-C14:1) (EC 3.1.3.27), no gene assigned.
- CTP + 1,2-dihexadecanoyl-sn-glycerol 3-phosphate ⇌ PPi + CDP-1,2-dihexadecanoylglycerol in the cytosol. CDP-diacylglycerol synthetase (n-C16:0) (EC 2.7.7.41), no gene assigned.
- Glycerol-3-phosphate + CDP-1,2-dihexadecanoylglycerol → CMP + Phosphatidylglycerophosphate dihexadecanoyl in the cytosol. Phosphatidylglycerol synthase (n-C16:0) (EC 2.7.8.5), no gene assigned.
- H2O + Phosphatidylglycerophosphate dihexadecanoyl → Phosphate + H+ + Phosphatidylglycerol dihexadecanoyl in the cytosol. phosphatidylglycerol phosphate phosphatase (n-C16:0) (EC 3.1.3.27), no gene assigned.
- CTP + 1,2-dihexadec-9-enoyl-sn-glycerol 3-phosphate ⇌ PPi + CDP-1,2-dihexadec-9-enoylglycerol in the cytosol. CDP-diacylglycerol synthetase (n-C16:1) (EC 2.7.7.41), no gene assigned.
- Glycerol-3-phosphate + CDP-1,2-dihexadec-9-enoylglycerol ⇌ CMP + Phosphatidylglycerophosphate dihexadec-9-enoyl in the cytosol. Phosphatidylglycerol synthase (n-C16:1) (EC 2.7.8.5), no gene assigned.
- H2O + Phosphatidylglycerophosphate dihexadec-9-enoyl → Phosphate + H+ + Phosphatidylglycerol dihexadec-9-enoyl in the cytosol. phosphatidylglycerol phosphate phosphatase (n-C16:1) (EC 3.1.3.27), no gene assigned.
- 2 S-Adenosyl-L-methionine + Phosphatidylglycerol dihexadec-9-enoyl → 2 S-Adenosyl-homocysteine + 2 H+ + cyclopropane phosphatidylglycerol dihexadec-9,10-cyclo-anoyl in the cytosol. cyclopropane fatty acid synthase (Phosphatidylglycerol, n-C16:0) (EC 2.1.1.79), no gene assigned.
- CTP + 1,2-dioctadecanoyl-sn-glycerol 3-phosphate ⇌ PPi + CDP-1,2-dioctadecanoylglycerol in the cytosol. CDP-diacylglycerol synthetase (n-C18:0) (EC 2.7.7.41), no gene assigned.
- Glycerol-3-phosphate + CDP-1,2-dioctadecanoylglycerol ⇌ CMP + Phosphatidylglycerophosphate dioctadecanoyl in the cytosol. Phosphatidylglycerol synthase (n-C18:0) (EC 2.7.8.5), no gene assigned.
- H2O + Phosphatidylglycerophosphate dioctadecanoyl → Phosphate + H+ + Phosphatidylglycerol dioctadecanoyl in the cytosol. phosphatidylglycerol phosphate phosphatase (n-C18:0) (EC 3.1.3.27), no gene assigned.
- CTP + 1,2-dioctadec-11-enoyl-sn-glycerol 3-phosphate ⇌ PPi + CDP-1,2-dioctadec-11-enoylglycerol in the cytosol. CDP-diacylglycerol synthetase (n-C18:1) (EC 2.7.7.41), no gene assigned.
- Glycerol-3-phosphate + CDP-1,2-dioctadec-11-enoylglycerol ⇌ CMP + Phosphatidylglycerophosphate dioctadec-11-enoyl in the cytosol. Phosphatidylglycerol synthase (n-C18:1) (EC 2.7.8.5), no gene assigned.
- H2O + Phosphatidylglycerophosphate dioctadec-11-enoyl → Phosphate + H+ + Phosphatidylglycerol dioctadec-11-enoyl in the cytosol. phosphatidylglycerol phosphate phosphatase (n-C18:1) (EC 3.1.3.27), no gene assigned.
- 2 S-Adenosyl-L-methionine + Phosphatidylglycerol dioctadec-11-enoyl → 2 S-Adenosyl-homocysteine + 2 H+ + cyclopropane phosphatidylglycerol dioctadec-11,12-cyclo-anoyl in the cytosol. cyclopropane fatty acid synthase (Phosphatidylglycerol, n-C18:0) (EC 2.1.1.79), no gene assigned.
- CTP + L-Cysteine + 4-phosphopantothenate → Phosphate + H+ + CDP + (R)-4'-Phosphopantothenoyl-L-cysteine in the cytosol. phosphopantothenate-cysteine ligase (EC 6.3.2.5), no gene assigned.
- CTP + 1,2-diisoheptadecanoyl-sn-glycerol 3-phosphate ⇌ PPi + CDP-1,2-diisoheptadecanoylglycerol in the cytosol. isoheptadecanoyl-phosphatidate cytidylyltransferase (EC 2.7.7.41), no gene assigned.
- Glycerol-3-phosphate + CDP-1,2-diisoheptadecanoylglycerol → CMP + Diisoheptadecanoylphosphatidylglycerophosphate in the cytosol. isoheptadecanoyl-CDPdiacylglycerol:sn-glycerol-3-phosphate 3-phosphatidyltransferase (EC 2.7.8.5), no gene assigned.
- H2O + Diisoheptadecanoylphosphatidylglycerophosphate → Phosphate + H+ + Diisoheptadecanoylphosphatidylglycerol in the cytosol. isoheptadecanoyl-Phosphatidylglycerophosphate phosphohydrolase (EC 3.1.3.27), no gene assigned.
- CTP + 1,2-dianteisoheptadecanoyl-sn-glycerol 3-phosphate ⇌ PPi + CDP-1,2-dianteisoheptadecanoylglycerol in the cytosol. anteisoheptadecanoyl-phosphatidate cytidylyltransferase (EC 2.7.7.41), no gene assigned.
- Glycerol-3-phosphate + CDP-1,2-dianteisoheptadecanoylglycerol → CMP + Dianteisoheptadecanoylphosphatidylglycerophosphate in the cytosol. anteisoheptadecanoyl-CDPdiacylglycerol:sn-glycerol-3-phosphate 3-phosphatidyltransferase (EC 2.7.8.5), no gene assigned.
- H2O + Dianteisoheptadecanoylphosphatidylglycerophosphate → Phosphate + H+ + Dianteisoheptadecanoylphosphatidylglycerol in the cytosol. anteisoheptadecanoyl-Phosphatidylglycerophosphate phosphohydrolase (EC 3.1.3.27), no gene assigned.
- CTP + 1,2-diisotetradecanoyl-sn-glycerol 3-phosphate ⇌ PPi + CDP-1,2-diisotetradecanoylglycerol in the cytosol. isotetradecanoyl-phosphatidate cytidylyltransferase (EC 2.7.7.41), no gene assigned.
- Glycerol-3-phosphate + CDP-1,2-diisotetradecanoylglycerol → CMP + Diisotetradecanoylphosphatidylglycerophosphate in the cytosol. isotetradecanoyl-CDPdiacylglycerol:sn-glycerol-3-phosphate 3-phosphatidyltransferase (EC 2.7.8.5), no gene assigned.
- H2O + Diisotetradecanoylphosphatidylglycerophosphate → Phosphate + H+ + Diisotetradecanoylphosphatidylglycerol in the cytosol. isotetradecanoyl-Phosphatidylglycerophosphate phosphohydrolase (EC 3.1.3.27), no gene assigned.
- CTP + 1,2-diisopentadecanoyl-sn-glycerol 3-phosphate ⇌ PPi + CDP-1,2-diisopentadecanoylglycerol in the cytosol. isopentadecanoyl-phosphatidate cytidylyltransferase (EC 2.7.7.41), no gene assigned.
- Glycerol-3-phosphate + CDP-1,2-diisopentadecanoylglycerol → CMP + Diisopentadecanoylphosphatidylglycerophosphate in the cytosol. isopentadecanoyl-CDPdiacylglycerol:sn-glycerol-3-phosphate 3-phosphatidyltransferase (EC 2.7.8.5), no gene assigned.
- H2O + Diisopentadecanoylphosphatidylglycerophosphate → Phosphate + H+ + Diisopentadecanoylphosphatidylglycerol in the cytosol. isopentadecanoyl-Phosphatidylglycerophosphate phosphohydrolase (EC 3.1.3.27), no gene assigned.
- CTP + 1,2-dianteisopentadecanoyl-sn-glycerol 3-phosphate ⇌ PPi + CDP-1,2-dianteisopentadecanoylglycerol in the cytosol. anteisopentadecanoyl-phosphatidate cytidylyltransferase (EC 2.7.7.41), no gene assigned.
- Glycerol-3-phosphate + CDP-1,2-dianteisopentadecanoylglycerol → CMP + Dianteisopentadecanoylphosphatidylglycerophosphate in the cytosol. anteisopentadecanoyl-CDPdiacylglycerol:sn-glycerol-3-phosphate 3-phosphatidyltransferase (EC 2.7.8.5), no gene assigned.
- H2O + Dianteisopentadecanoylphosphatidylglycerophosphate → Phosphate + H+ + Dianteisopentadecanoylphosphatidylglycerol in the cytosol. anteisopentadecanoyl-Phosphatidylglycerophosphate phosphohydrolase (EC 3.1.3.27), no gene assigned.
- CTP + 1,2-diisohexadecanoyl-sn-glycerol 3-phosphate ⇌ PPi + CDP-1,2-diisohexadecanoylglycerol in the cytosol. isohexadecanoyl-phosphatidate cytidylyltransferase (EC 2.7.7.41), no gene assigned.
- Glycerol-3-phosphate + CDP-1,2-diisohexadecanoylglycerol → CMP + Diisohexadecanoylphosphatidylglycerophosphate in the cytosol. isohexadecanoyl-CDPdiacylglycerol:sn-glycerol-3-phosphate 3-phosphatidyltransferase (EC 2.7.8.5), no gene assigned.
- H2O + Diisohexadecanoylphosphatidylglycerophosphate → Phosphate + H+ + Diisohexadecanoylphosphatidylglycerol in the cytosol. isohexadecanoyl-Phosphatidylglycerophosphate phosphohydrolase (EC 3.1.3.27), no gene assigned.
- D-mannose-6-phosphate ⇌ D-fructose-6-phosphate in the cytosol. D-Mannose-6-phosphate ketol-isomerase (EC 5.3.1.8), no gene assigned.
- H2O + Glycerophosphodiester → Alcohol + Glycerol-3-phosphate in the cytosol. Glycerophosphodiester glycerophosphohydrolase (EC 3.1.4.46), no gene assigned.
- H2O + Alcohol + R-S-S-R → 2 RSH + ROOH in the cytosol. thiol-containing-reductant:hydroperoxide oxidoreductase (EC 1.11.1.15), no gene assigned.
- 2 RSH + ROOH ⇌ H2O + ROH + R-S-S-R in the cytosol. thiol-containing-reductant:hydroperoxide oxidoreductase (EC 1.11.1.15), no gene assigned.
- Glycerol-3-phosphate + 0.1 Palmitoyl-CoA + 0.03 strcoa + 0.03 Myristoyl-CoA + 0.07 fa11coa + 0.17 fa12coa + 0.01 fa1coa + 0.2 fa3coa + 0.34 fa4coa + 0.05 fa6coa ⇌ CoA + 0.01 1ag3p_BS in the cytosol. G3POA_BS (EC 2.3.1.15), no gene assigned.
- Glycerol-3-phosphate + 0.1 Palmitoyl-CoA + 0.03 strcoa + 0.03 Myristoyl-CoA + 0.07 Iso-C17:0 CoA + 0.17 Anteiso-C17:0 CoA + 0.01 Iso-C14:0 CoA + 0.2 Iso-C15:0 CoA + 0.34 Anteiso-C15:0 CoA + 0.05 Iso-C16:0 CoA ⇌ CoA + 0.01 1ag3p_BS in the cytosol. glycerol-3-phosphate O-acyltransferase (EC 2.3.1.15), no gene assigned.
- Glycerol-3-phosphate + Dodecanoyl-ACP → ACP + 1-dodecanoyl-sn-glycerol 3-phosphate in the cytosol. glycerol-3-phosphate acyltransferase (C12:0) (EC 2.3.1.15), no gene assigned.
- CoA + Myristoyl-ACP ⇌ Myristoyl-CoA + ACP in the cytosol. tetradecanoyl-ACP:[acyl-carrier-protein] transferase (EC 2.3.1.1), no gene assigned.
- Glycerol-3-phosphate + Myristoyl-CoA → CoA + 1-tetradecanoyl-sn-glycerol 3-phosphate in the cytosol. myristoyl-glycerol-3-phosphate O-acyltransferase (EC 2.3.1.15), no gene assigned.
- Myristoyl-ACP + 1-tetradecanoyl-sn-glycerol 3-phosphate → ACP + 1,2-ditetradecanoyl-sn-glycerol 3-phosphate in the cytosol. 1-tetradecanoyl-sn-glycerol 3-phosphate O-acyltransferase (n-C14:0) (EC 2.3.1.51), no gene assigned.
- Tetradecenoyl-ACP + 1-tetradec-7-enoyl-sn-glycerol 3-phosphate ⇌ ACP + 1,2-ditetradec-7-enoyl-sn-glycerol 3-phosphate in the cytosol. 1-tetradec-7-enoyl-sn-glycerol 3-phosphate O-acyltransferase (n-C14:1) (EC 2.3.1.51), no gene assigned.
- Octadecenoyl-ACP + 1-octadec-11-enoyl-sn-glycerol 3-phosphate ⇌ ACP + 1,2-dioctadec-11-enoyl-sn-glycerol 3-phosphate in the cytosol. 1-octadec-7-enoyl-sn-glycerol 3-phosphate O-acyltransferase (n-C18:1) (EC 2.3.1.51), no gene assigned.
- Glycerol-3-phosphate + Tetradecenoyl-ACP ⇌ ACP + 1-tetradec-7-enoyl-sn-glycerol 3-phosphate in the cytosol. glycerol-3-phosphate acyltransferase (C14:1) (EC 2.3.1.15), no gene assigned.
- Glycerol-3-phosphate + Octadecenoyl-ACP ⇌ ACP + 1-octadec-11-enoyl-sn-glycerol 3-phosphate in the cytosol. glycerol-3-phosphate acyltransferase (C18:1) (EC 2.3.1.15), no gene assigned.
- H2O + 1-octadec-11-enoyl-sn-glycerol 3-phosphate → H+ + Glycerol-3-phosphate + octadecenoate in the cytosol. Lysophospholipase L1 (2-acylglycerophosphotidate, n-C18:1) (periplasm) (EC 3.1.1.5), no gene assigned.
- Glycerol-3-phosphate + Myristoyl-ACP → ACP + 1-tetradecanoyl-sn-glycerol 3-phosphate in the cytosol. glycerol-3-phosphate acyltransferase (C14:0) (EC 2.3.1.15), no gene assigned.
- H2O + 1-tetradecanoyl-sn-glycerol 3-phosphate → H+ + Glycerol-3-phosphate + Myristic acid in the cytosol. Lysophospholipase L1 (2-acylglycerophosphotidate, n-C14:0) (periplasm) (EC 3.1.1.5), no gene assigned.
- Glycerol-3-phosphate + Palmitoyl-ACP → ACP + 1-hexadecanoyl-sn-glycerol 3-phosphate in the cytosol. glycerol-3-phosphate acyltransferase (C16:0) (EC 2.3.1.15), no gene assigned.